Cell cycle organisation > mitosis and meiosis > chromatin condensation > condensin II complex > component CAP-G2
Brassica oleracea, MapMan bin assignment (PLAZA 5.0)

Identifier: 13.3.1.3.2
Parent bin: Cell cycle organisation > mitosis and meiosis > chromatin condensation > condensin II complex

Genes assigned to this bin (1):
- BolC6t38979H
